Pantothenate/CoA biosynthesis in Oceanobacillus iheyensis HTE831

Genome GCF_000011245.1 (Bacilli); 8 of 13 orthologous groups present.

- PanB, Ketopantoate hydroxymethyltransferase (COG0413; EC 2.1.2.11): OB_RS16680 (WP_011067670.1, 270 aa)
- PanE, Ketopantoate reductase (COG1893; EC 1.1.1.169): OB_RS16675 (WP_231846965.1, 291 aa)
- PanD, Aspartate 1-decarboxylase (COG0853; EC 4.1.1.11): OB_RS09080 (WP_011066162.1, 127 aa)
- PanC, Pantothenate synthetase (pantoate--beta-alanine ligase, AMP-forming) (COG0414; EC 6.3.2.1): OB_RS16685 (WP_011067671.1, 283 aa)
- PanK, Pantothenate kinase (COG5146; EC 2.7.1.33): OB_RS13725 (WP_011067076.1, 262 aa)
- CoaBC, Phosphopantothenoylcysteine synthetase (COG0452; EC 4.1.1.36;EC 6.3.2.5): OB_RS07800 (WP_011065905.1, 402 aa)
- CoaD, Phosphopantetheine adenylyltransferase (COG0669; EC 2.7.7.3): OB_RS07535 (WP_011065852.1, 161 aa)
- CoaE, Dephospho-CoA kinase (COG0237; EC 2.7.1.24): OB_RS11115 (WP_011066555.1, 199 aa)
Not found in this genome: GadA (COG0076), aPPS (COG1701), CoaA (COG1072), PoK (COG1829), CAB4 (COG1019)
